# Ccl26
Organism: Mus musculus (translated from human by orthology)
Evidence: text mining, prediction, high-throughput screens or automatic expansion of pathway diagrams; not curated as such by hand
Identifier: F8VQM2

Text-mined or predicted regulation:
1. Transcription factors without a cited paper, each regulates transcription of Ccl26: Ctcf, Egr1, Foxa1, Gata3, Stat1 [PAZAR, DoRothEA confidence D]; Hoxa9 [ReMap, DoRothEA confidence D]